Pathway: Glycerolipid metabolism - Nomia melanderi (Alkali bee)
KEGG pathway nmea00561
Organism: Nomia melanderi (Alkali bee) (Eukaryotes > Animals > Insects > Hymenoptera)
Projected from a reference pathway through KEGG orthologs, so not all of it need apply to this organism.
Class: Metabolism > Lipid metabolism

Triacylglycerol biosynthesis (module M00089, complete in this genome):
1. sn-Glycerol 3-phosphate => 1-Acyl-sn-glycerol 3-phosphate. sn-Glycerol 3-phosphate + Acyl-CoA <=> 1-Acyl-sn-glycerol 3-phosphate + CoA (R00851, EC 2.3.1.15). Catalysed by glycerol-3-phosphate O-acyltransferase 1/2: mino (116431516); glycerol-3-phosphate O-acyltransferase 3/4: Gpat4 (116431574).
2. 1-Acyl-sn-glycerol 3-phosphate => Phosphatidate. Phosphatidate + CoA <=> 1-Acyl-sn-glycerol 3-phosphate + Acyl-CoA (R02241, EC 2.3.1.51). Catalysed by lysophosphatidate acyltransferase: Agpat1 (116432099); lysocardiolipin and lysophospholipid acyltransferase: 116431712; lysophospholipid acyltransferase 1/2: oys (116428665); lysophosphatidic acid acyltransferase / lysophosphatidylinositol acyltransferase: 116426531.
3. Phosphatidate => 1,2-Diacyl-sn-glycerol. Phosphatidate + H2O <=> 1,2-Diacyl-sn-glycerol + Orthophosphate (R02239, EC 3.1.3.4). Catalysed by phospholipid phosphatase: wun (116425803), 116433258; phosphatidate phosphatase LPIN: Lpin (116433636); diacylglycerol diphosphate phosphatase / phosphatidate phosphatase: 116431524.
4. 1,2-Diacyl-sn-glycerol => Triacylglycerol. Triacylglycerol + CoA <=> 1,2-Diacyl-sn-glycerol + Acyl-CoA (R02251, EC 2.3.1.20). Catalysed by diacylglycerol O-acyltransferase 1: mdy (116424872).

Acylglycerol degradation (module M00098, complete in this genome):
1. Triacylglycerol => 1,2-Diacyl-sn-glycerol. Triacylglycerol + H2O <=> 1,2-Diacyl-sn-glycerol + Fatty acid (R02250, EC 3.1.1.3). Catalysed by pancreatic triacylglycerol lipase: 116425917, 116426010; pancreatic lipase-related protein 2: 116424628; patatin-like phospholipase domain-containing protein 2: bmm (116430358).
2. 1,2-Diacyl-sn-glycerol => 1-Acylglycerol. 1,2-Diacyl-sn-glycerol + H2O <=> 1-Acylglycerol + Fatty acid (R02687, EC 3.1.1.3). Catalysed by pancreatic triacylglycerol lipase: 116425917, 116426010; pancreatic lipase-related protein 2: 116424628; patatin-like phospholipase domain-containing protein 2: bmm.
3. 1-Acylglycerol => Glycerol. 1-Acylglycerol + H2O <=> Glycerol + Fatty acid (R01351, EC 3.1.1.23). Catalysed by abhydrolase domain-containing protein 16A: 116430503.

Further reactions:
Glycerol => sn-Glycerol 3-phosphate. ATP + Glycerol <=> ADP + sn-Glycerol 3-phosphate (R00847, EC 2.7.1.30). Catalysed by glycerol kinase: Gk1 (116434885), 116429035, 116430015.
1-Acylglycerol => 1-Acyl-sn-glycerol 3-phosphate. ATP + 1-Acylglycerol <=> ADP + 1-Acyl-sn-glycerol 3-phosphate (R02757, EC 2.7.1.94). Catalysed by acylglycerol kinase: Mulk (116427308).
1-Acylglycerol => 1,2-Diacyl-sn-glycerol. Acyl-CoA + 1-Acylglycerol <=> CoA + 1,2-Diacyl-sn-glycerol (R03755, EC 2.3.1.22). Catalysed by 2-acylglycerol O-acyltransferase 2: 116432807.
1,2-Diacyl-sn-glycerol => Phosphatidate. ATP + 1,2-Diacyl-sn-glycerol <=> ADP + Phosphatidate (R02240, EC 2.7.1.107). Catalysed by diacylglycerol kinase (ATP): Dgkepsilon (116428092), rdgA (116429759), Dgk (116424726), 116426204, 116434028.
1-Acylglycerol => 1,2-Diacyl-sn-glycerol. 2,3-Dehydroacyl-CoA + 1-Acylglycerol <=> CoA + 1,2-Diacyl-sn-glycerol (R03756, EC 2.3.1.22). Catalysed by 2-acylglycerol O-acyltransferase 2: 116432807.
Glycerone => Glycerone phosphate. ATP + Glycerone <=> ADP + Glycerone phosphate (R01011, EC 2.7.1.29). Catalysed by triose/dihydroxyacetone kinase / FAD-AMP lyase (cyclizing): 116431748.
Glycerol <=> D-Glyceraldehyde. Glycerol + NAD+ <=> D-Glyceraldehyde + NADH + H+ (R01036, EC 1.1.1.21). Catalysed by aldehyde reductase: 116431577, 116431559.
D-Glyceraldehyde <=> D-Glycerate. D-Glyceraldehyde + NAD+ + H2O <=> D-Glycerate + NADH + H+ (R01752, EC 1.2.1.3). Catalysed by aldehyde dehydrogenase (NAD+): 116435209, Aldh (116426773); aldehyde dehydrogenase family 7 member A1: Aldh7A1 (116425255).
D-Glycerate => 2-Phospho-D-glycerate. D-Glycerate + ATP <=> 2-Phospho-D-glycerate + ADP (R08572, EC 2.7.1.165). Catalysed by glycerate 2-kinase: 116424389, 116431729.
Glycerol <=> D-Glyceraldehyde. Glycerol + NADP+ <=> D-Glyceraldehyde + NADPH + H+ (R01041, EC 1.1.1.2, 1.1.1.21). Catalysed by alcohol dehydrogenase (NADP+): 116427475, 116431848; aldehyde reductase: 116431577, 116431559.

Modules complete in this genome:
Acylglycerol degradation (M00098)
Triacylglycerol biosynthesis (M00089)
